Organism: Paenibacillus protaetiae. Proteins placed by automatic annotation (unreviewed entries).

Sub-pathway: iminoaspartate from L-aspartate (oxidase route)
Step 1 of 1: L-aspartate oxidase (EC 1.4.3.16). Genes: nadB (ET464_14530, A0A4P6EWP7)
  L-aspartate + O2 = iminosuccinate + H2O2 [RHEA:25876]

Sub-pathway: nicotinate D-ribonucleotide from nicotinate
Step 1 of 1: nicotinate phosphoribosyltransferase (EC 6.3.4.21). Genes: ET464_08985 (A0A4P6F7W7), ET464_12950 (A0A4V0YFB9)
  5-phospho-alpha-D-ribose 1-diphosphate + nicotinate + ATP + H2O = nicotinate beta-D-ribonucleotide + ADP + phosphate + diphosphate [RHEA:36163]

Sub-pathway: quinolinate from iminoaspartate
Step 1 of 1: quinolinate synthase (EC 2.5.1.72). Genes: nadA (ET464_14535, A0A4P6EYU5)
  iminosuccinate + dihydroxyacetone phosphate = quinolinate + phosphate + 2 H2O + H(+) [RHEA:25888]

Sub-pathway: nicotinate D-ribonucleotide from quinolinate
Step 1 of 1: nicotinate-nucleotide diphosphorylase (carboxylating) (EC 2.4.2.19). Genes: nadC (ET464_14525, A0A4V0YFE4)
  nicotinate beta-D-ribonucleotide + CO2 + diphosphate = quinolinate + 5-phospho-alpha-D-ribose 1-diphosphate + 2 H(+) [RHEA:12733]

Sub-pathway: deamido-NAD(+) from nicotinate D-ribonucleotide
Step 1 of 1: nicotinate-nucleotide adenylyltransferase (EC 2.7.7.18). Genes: nadD (ET464_08980, A0A4P6F0K5), nadD (ET464_01825, A0A4V0YFN2)
  nicotinate beta-D-ribonucleotide + ATP + H(+) = deamido-NAD(+) + diphosphate [RHEA:22860]

Sub-pathway: NAD(+) from deamido-NAD(+) (ammonia route)
Step 1 of 1: NAD(+) synthase (EC 6.3.1.5). Genes: nadE (ET464_08975, A0A4P6EV12)
  deamido-NAD(+) + NH4(+) + ATP = AMP + diphosphate + NAD(+) + H(+) [RHEA:21188]

Pathway: NAD(+) biosynthesis (cofactor biosynthesis) in Paenibacillus protaetiae.
